D-ribose degradation in Mycosarcoma maydis

Class: Carbohydrate metabolism. Proteins placed by automatic annotation (unreviewed entries).

Sub-pathway: D-ribose 5-phosphate from beta-D-ribopyranose
Step 2 of 2: ribokinase (EC 2.7.1.15). Genes: UMAG_04561 (A0A0D1C0N5)
  D-ribose + ATP = D-ribose 5-phosphate + ADP + H(+) [RHEA:13697]
